# Teichoic acid biosynthesis - Mannheimia pernigra 17CN0883
KEGG pathway mpeg00552
Organism: Mannheimia pernigra 17CN0883 (Prokaryotes > Bacteria > other Gammaproteobacteria > Mannheimia)
The steps and any description are KEGG's general ones. This genome's genes are matched to them by orthology.
Class: Metabolism > Glycan biosynthesis and metabolism

Reactions:
* UDP-N-acetyl-D-glucosamine + di-trans,poly-cis-Undecaprenyl phosphate => N-Acetyl-alpha-D-glucosaminyl-diphospho-ditrans,octacis-undecaprenol. UDP-N-acetyl-D-glucosamine + di-trans,poly-cis-Undecaprenyl phosphate <=> N-Acetyl-alpha-D-glucosaminyl-diphospho-ditrans,octacis-undecaprenol + UMP (R12859, EC 2.7.8.33). Catalysed by UDP-GlcNAc:undecaprenyl-phosphate/decaprenyl-phosphate GlcNAc-1-phosphate transferase: wecA (HV560_03230).
